Organism: Candidatus Propionivibrio aalborgensis. Proteins placed by automatic annotation (unreviewed entries).

Other members. Genes: treZ (PROAA_330018, A0A1A8XXY6)

Pathway: trehalose biosynthesis (glycan biosynthesis) in Candidatus Propionivibrio aalborgensis.
